One subsystem of EMBL GEMs Jeotgalicoccus psychrophilus DSM 19085, a genome-scale metabolic model of Jeotgalicoccus psychrophilus DSM 19085: 7 reactions and 8 genes.
The model file names no subsystems; reactions are grouped by the subsystem or pathway that their identifiers have in BiGG, VMH, KEGG or MetaCyc, so a group may be only a fragment of its pathway.

1. Dihydrofolate reductase
   7,8-Dihydrofolate + NADP+ <=> NADPH + Folate  (cytosol)
   Genes: WP_026859429.1

2. Formate-tetrahydrofolate ligase, EC 6.3.4.3
   ATP + Formate + 5,6,7,8-Tetrahydrofolate => 10-Formyltetrahydrofolate + ADP + Phosphate  (cytosol)
   Genes: WP_026858537.1

3. Methenyltetrahydrofolate cyclohydrolase, EC 3.5.4.9
   H2O + 5,10-Methenyltetrahydrofolate <=> 10-Formyltetrahydrofolate + H+  (cytosol)
   Genes: WP_026858663.1 or WP_026859653.1

4. Glycolaldehyde dehydrogenase, EC 1.2.1.21
   Glycolaldehyde + H2O + NAD+ => Glycolate + 2 H+ + NADH  (cytosol)
   Genes: WP_026858822.1 or WP_026858996.1 or WP_026859166.1

5. 2-amino-4-hydroxy-6-hydroxymethyldihydropteridine diphosphokinase
   ATP + 2 Amino 4 hydroxy 6 hydroxymethyl 7 8 dihydropteridine => AMP + H+ + 2 Amino 4 hydroxy 6 hydroxymethyl 7 8 dihydropteridine diphosphate  (cytosol)
   Genes: WP_035785988.1

6. Dihydropteroate synthase, EC 2.5.1.15
   4-Aminobenzoate + 2 Amino 4 hydroxy 6 hydroxymethyl 7 8 dihydropteridine diphosphate => Dihydropteroate + Diphosphate  (cytosol)

7. Methylenetetrahydrofolate dehydrogenase (NADP), EC 1.5.1.5
   5,10-Methylenetetrahydrofolate + NADP+ <=> 5,10-Methenyltetrahydrofolate + NADPH  (cytosol)
   Genes: WP_026858537.1 or WP_026858663.1

Genes: WP_026859429.1, WP_026858537.1, WP_026858822.1, WP_026858996.1, WP_026859166.1, WP_035785988.1, WP_026858663.1, WP_026859653.1

Subsystem: Folate Metabolism